# Protein translocation > peroxisome > importomer translocation system > receptor monoubiquitination system

Organism: Coffea canephora
Source: MapMan bin assignment (PLAZA 5.0)

Protein translocation > peroxisome > importomer translocation system > receptor monoubiquitination system > ubiquitin conjugating component Pex4 (1):
Cc08_g09140

Protein translocation > peroxisome > importomer translocation system > receptor monoubiquitination system > ubiquitin ligase component Pex12 (4):
- Cc02_g08720
- Cc06_g01540
- Cc06_g14670
- Cc05_g01300

Protein translocation > peroxisome > importomer translocation system > receptor monoubiquitination system > membrane anchor component Pex22 (1):
Cc05_g05140

Identifier: 23.4.1.3
Parent bin: Protein translocation > peroxisome > importomer translocation system
Child terms with annotated genes: Protein translocation > peroxisome > importomer translocation system > receptor monoubiquitination system > ubiquitin conjugating component Pex4 (1); Protein translocation > peroxisome > importomer translocation system > receptor monoubiquitination system > ubiquitin ligase component Pex12 (4); Protein translocation > peroxisome > importomer translocation system > receptor monoubiquitination system > membrane anchor component Pex22 (1)
